# Lysine biosynthesis - Gimesia aquarii
KEGG pathway gaw00300
Organism: Gimesia aquarii (Prokaryotes > Bacteria > Planctomycetota > Gimesia)
Genes are placed on KEGG's reference pathway by orthology. The organism may not use every step.
Only part of this genome's gene assignments is listed here.
Class: Metabolism > Amino acid metabolism

[Lysine biosynthesis, DAP aminotransferase pathway, aspartate => lysine (module M00527, complete in this genome)]
1) L-Aspartate => 4-Phospho-L-aspartate. ATP + L-Aspartate <=> ADP + 4-Phospho-L-aspartate (R00480, EC 2.7.2.4). Catalysed by aspartate kinase: lysC (V144x_34310).
2) 4-Phospho-L-aspartate => L-Aspartate 4-semialdehyde. L-Aspartate 4-semialdehyde + Orthophosphate + NADP+ <=> 4-Phospho-L-aspartate + NADPH + H+ (R02291, EC 1.2.1.11). Catalysed by aspartate-semialdehyde dehydrogenase: asd2 (V144x_36620).
3) L-Aspartate 4-semialdehyde => (2S,4S)-4-Hydroxy-2,3,4,5-tetrahydrodipicolinate. L-Aspartate 4-semialdehyde + Pyruvate <=> (2S,4S)-4-Hydroxy-2,3,4,5-tetrahydrodipicolinate + H2O (R10147, EC 4.3.3.7). Catalysed by 4-hydroxy-tetrahydrodipicolinate synthase: dapA_4 (V144x_42010).
4) (2S,4S)-4-Hydroxy-2,3,4,5-tetrahydrodipicolinate => 2,3,4,5-Tetrahydrodipicolinate. 2,3,4,5-Tetrahydrodipicolinate + NAD+ + H2O <=> (2S,4S)-4-Hydroxy-2,3,4,5-tetrahydrodipicolinate + NADH + H+ (R04198, EC 1.17.1.8). Catalysed by 4-hydroxy-tetrahydrodipicolinate reductase: dapB (V144x_52410). Alternatively: 2,3,4,5-Tetrahydrodipicolinate + NADP+ + H2O <=> (2S,4S)-4-Hydroxy-2,3,4,5-tetrahydrodipicolinate + NADPH + H+ (R04199, EC 1.17.1.8). Catalysed by 4-hydroxy-tetrahydrodipicolinate reductase: dapB.
5) 2,3,4,5-Tetrahydrodipicolinate <=> LL-2,6-Diaminoheptanedioate. LL-2,6-Diaminoheptanedioate + 2-Oxoglutarate <=> 2,3,4,5-Tetrahydrodipicolinate + L-Glutamate + H2O (R07613, EC 2.6.1.83). Catalysed by LL-diaminopimelate aminotransferase: dapL (V144x_58170).
6) LL-2,6-Diaminoheptanedioate <=> meso-2,6-Diaminoheptanedioate (R02735, EC 5.1.1.7). Catalysed by diaminopimelate epimerase: dapF (V144x_06100).
7) meso-2,6-Diaminoheptanedioate => L-Lysine. meso-2,6-Diaminoheptanedioate <=> L-Lysine + CO2 (R00451, EC 4.1.1.20). Catalysed by diaminopimelate decarboxylase: lysA (V144x_36630).

[Further reactions]
- 2-Oxoadipate <=> L-2-Aminoadipate. L-2-Aminoadipate + 2-Oxoglutarate <=> 2-Oxoadipate + L-Glutamate (R01939, EC 2.6.1.39). Catalysed by 2-aminoadipate transaminase: lysN (V144x_01680).
- N-Succinyl-2-L-amino-6-oxoheptanedioate <=> N-Succinyl-LL-2,6-diaminoheptanedioate. N-Succinyl-LL-2,6-diaminoheptanedioate + 2-Oxoglutarate <=> N-Succinyl-2-L-amino-6-oxoheptanedioate + L-Glutamate (R04475, EC 2.6.1.17). Catalysed by acetylornithine/N-succinyldiaminopimelate aminotransferase: argD (V144x_16850), davT_2 (V144x_47100).
- meso-2,6-Diaminoheptanedioate => UDP-N-acetylmuramoyl-L-alanyl-gamma-D-glutamyl-meso-2,6-diaminopimelate. ATP + UDP-N-acetylmuramoyl-L-alanyl-D-glutamate + meso-2,6-Diaminoheptanedioate <=> ADP + Orthophosphate + UDP-N-acetylmuramoyl-L-alanyl-gamma-D-glutamyl-meso-2,6-diaminopimelate (R02788, EC 6.3.2.13). Catalysed by UDP-N-acetylmuramoyl-L-alanyl-D-glutamate--2,6-diaminopimelate ligase: murE (V144x_34360).
- UDP-N-acetylmuramoyl-L-alanyl-gamma-D-glutamyl-meso-2,6-diaminopimelate => UDP-N-acetylmuramoyl-L-alanyl-D-glutamyl-6-carboxy-L-lysyl-D-alanyl-D-alanine. ATP + UDP-N-acetylmuramoyl-L-alanyl-gamma-D-glutamyl-meso-2,6-diaminopimelate + D-Alanyl-D-alanine <=> ADP + Orthophosphate + UDP-N-acetylmuramoyl-L-alanyl-D-glutamyl-6-carboxy-L-lysyl-D-alanyl-D-alanine (R04617, EC 6.3.2.10). Catalysed by UDP-N-acetylmuramoyl-tripeptide--D-alanyl-D-alanine ligase: murF (V144x_34350).
- L-Homoserine <=> L-Aspartate 4-semialdehyde. L-Homoserine + NAD+ <=> L-Aspartate 4-semialdehyde + NADH + H+ (R01773, EC 1.1.1.3). Catalysed by homoserine dehydrogenase: hom (V144x_53440).
- L-Homoserine <=> L-Aspartate 4-semialdehyde. L-Homoserine + NADP+ <=> L-Aspartate 4-semialdehyde + NADPH + H+ (R01775, EC 1.1.1.3). Catalysed by homoserine dehydrogenase: hom.

[Modules complete in this genome]
- Lysine biosynthesis, DAP aminotransferase pathway, aspartate => lysine (M00527)
